Pathway: Exopolysaccharide biosynthesis - Rodentibacter abscessus
KEGG pathway rabs00543
Organism: Rodentibacter abscessus (Prokaryotes > Bacteria > other Gammaproteobacteria > Rodentibacter)
Derived from the reference map by orthology, which does not show that the pathway is active here.
Only part of this genome's gene assignments is listed here.
Class: Metabolism > Glycan biosynthesis and metabolism

Extracellular polysaccharides or exopolysaccharides (EPS) are diverse macromolecules synthesized by microorganisms and secreted into the surrounding environment. Major parts of biofilms for bacterial communities are formed by exopolysaccharides, such as colonic acid, alginate, Psl polysaccharide, poly-N-acetyl-glucosamine and vibrio polysaccharide. Other examples of EPSs include amylovoran and stewartan in plant-pathogenic bacteria, as well as industrially used xanthan.

Genes:
cysE (THUN1654_14840): serine O-acetyltransferase [K00640; EC 2.3.1.30]
wecA (THUN1654_10110): UDP-GlcNAc:undecaprenyl-phosphate/decaprenyl-phosphate GlcNAc-1-phosphate transferase [K02851; EC 2.7.8.33, 2.7.8.35]
